Inflorescence development

Organism: Triticum turgidum
Source: Plant Reactome R-TTU-8934088; GO: inflorescence development (GO:0010229)

Inferred computationally, by protein orthology, from the curated rice pathway; names of forms and residue numbers follow that pathway's proteins.

Parent pathway: Reproductive structure development
Sub-pathways:
- Long day regulated expression of florigens
- Short day regulated expression of florigens
- Transition from vegetative to reproductive shoot apical meristem

Genes (sub-pathways included) (71): TRITD0Uv1G014440, TRITD1Av1G130620, TRITD1Av1G130800, TRITD1Av1G186150, TRITD1Av1G205210, TRITD1Av1G231330, TRITD1Bv1G125760, TRITD1Bv1G174580, TRITD1Bv1G195110, TRITD1Bv1G229090, TRITD2Av1G019250, TRITD2Av1G025290, TRITD2Av1G033790, TRITD2Av1G147580, TRITD2Av1G216220, TRITD2Av1G254900, TRITD2Av1G275840, TRITD2Bv1G032930, TRITD2Bv1G042830, TRITD2Bv1G128790, TRITD2Bv1G180300, TRITD2Bv1G216170, TRITD2Bv1G239650, TRITD3Av1G037220, TRITD3Av1G246970, TRITD3Av1G269120, TRITD3Av1G269160, TRITD3Bv1G046120, TRITD3Bv1G145360, TRITD3Bv1G239180, TRITD3Bv1G239410, TRITD3Bv1G262890, TRITD3Bv1G263440, TRITD3Bv1G263530, TRITD3Bv1G263560, TRITD3Bv1G263730, TRITD4Av1G051430, TRITD4Av1G051470, TRITD4Av1G061390, TRITD4Av1G188540, TRITD4Bv1G018090, TRITD4Bv1G114780, TRITD4Bv1G125950, TRITD4Bv1G194510, TRITD4Bv1G196020, TRITD5Av1G054110, TRITD5Av1G123660, TRITD5Av1G131160, TRITD5Av1G204680, TRITD5Av1G231510, TRITD5Av1G245590, TRITD5Av1G246630, TRITD5Bv1G049100, TRITD5Bv1G101640, TRITD5Bv1G110200, TRITD5Bv1G175990, TRITD5Bv1G200510, TRITD5Bv1G230680, TRITD6Av1G040660, TRITD6Av1G138000, TRITD6Av1G196880, TRITD6Av1G209430, TRITD6Bv1G052970, TRITD6Bv1G190610, TRITD6Bv1G205920, TRITD7Av1G073610, TRITD7Av1G172390, TRITD7Av1G241930, TRITD7Bv1G049470, TRITD7Bv1G129650, TRITD7Bv1G190880